Organism: Zoysia japonica ssp. nagirizaki
Source: MapMan bin assignment (PLAZA 5.0)

Component (14):
Zjn_sc00103.1.g00400.1.sm.mkhc, Zjn_sc02689.1.g00010.1.sm.mkhc, Zjn_sc00105.1.g01260.1.am.mkhc, Zjn_sc00014.1.g00900.1.sm.mkhc, Zjn_sc00148.1.g00850.1.sm.mk, Zjn_sc00148.1.g00840.1.sm.mk, Zjn_sc00088.1.g01420.1.sm.mkhc, Zjn_sc00105.1.g00840.1.sm.mkhc, Zjn_sc00013.1.g01000.1.sm.mkhc, Zjn_sc00002.1.g12880.1.am.mkhc, Zjn_sc00003.1.g10890.1.sm.mkhc, Zjn_sc00019.1.g03410.1.sm.mkhc, Zjn_sc00001.1.g04030.1.sm.mkhc, Zjn_sc00065.1.g01000.1.am.mk

Component (16):
Zjn_sc00034.1.g01860.1.am.mk, Zjn_sc00027.1.g01170.1.am.mk, Zjn_sc00001.1.g04140.1.am.mk, Zjn_sc00009.1.g07510.1.sm.mkhc, Zjn_sc00007.1.g06220.1.am.mk, Zjn_sc00012.1.g06570.1.am.mkhc, Zjn_sc00044.1.g01350.1.am.mk, Zjn_sc00093.1.g01420.1.am.mk, Zjn_sc00009.1.g01530.1.sm.mk, Zjn_sc00007.1.g06260.1.sm.mk, Zjn_sc00010.1.g01410.1.am.mk, Zjn_sc00112.1.g00200.1.am.mk, Zjn_sc00009.1.g01520.1.am.mk, Zjn_sc00025.1.g04430.1.sm.mkhc, Zjn_sc00103.1.g00510.1.sm.mk, Zjn_sc00034.1.g01870.1.am.mk

Component (8):
Zjn_sc00002.1.g07970.1.am.mk, Zjn_sc00003.1.g06250.1.sm.mk, Zjn_sc00008.1.g09790.1.sm.mk, Zjn_sc00015.1.g04860.1.am.mk, Zjn_sc00018.1.g02350.1.sm.mk, Zjn_sc00023.1.g06830.1.sm.mk, Zjn_sc00037.1.g03670.1.cf.mkhc, Zjn_sc00142.1.g00690.1.am.mk

MapMan bin: RNA biosynthesis > transcriptional regulation > NF-Y transcription factor complex
Identifier: 15.5.49
Parent bin: RNA biosynthesis > transcriptional regulation
Child terms with annotated genes: RNA biosynthesis > transcriptional regulation > NF-Y transcription factor complex > component NF-YA (14); RNA biosynthesis > transcriptional regulation > NF-Y transcription factor complex > component NF-YB (16); RNA biosynthesis > transcriptional regulation > NF-Y transcription factor complex > component NF-YC (8)
